One subsystem of Gut microbiome atlas model msp_1120, a genome-scale metabolic model of unclassified Roseburia (metagenomic species pangenome msp_1120): 16 reactions.
The model file names no subsystems; reactions are grouped by the subsystem or pathway that their identifiers have in BiGG, VMH, KEGG or MetaCyc, so a group may be only a fragment of its pathway.

1. serine O-acetyltransferase, EC 2.3.1.30
   Acetyl-CoA + L-Serine => CoA + O-Acetyl-L-serine  (cytosol)

2. O3-Acetyl-L-serine acetate-lyase (adding hydrogen sulfide), EC 2.5.1.47, 2.5.1.65, 4.2.99.8
   H2S + O-Acetyl-L-serine => Acetate + H+ + L-Cysteine  (cytosol)

3. O-Acetyl-L-homoserine succinate-lyase (adding cysteine), EC 2.5.1.49, 4.2.99.9
   L-Cysteine + O-Acetyl-L-homoserine <=> Acetate + Cystathionine  (cytosol)

4. L-Cysteine:oxygen oxidoreductase, EC 1.13.11.20
   O2 + L-Cysteine => H+ + 3-Sulfinoalanine  (cytosol)

5. L-Cysteine:2-oxoglutarate aminotransferase, EC 2.6.1.3, 2.6.1.1
   2-Oxoglutarate + L-Cysteine <=> L-Glutamate + Mercaptopyruvate  (cytosol)

6. L-Cysteate:2-oxoglutarate aminotransferase, EC 2.6.1.1
   2-Oxoglutarate + L-Cysteate <=> L-Glutamate + 3-Sulfopyruvate  (cytosol)

7. 3-Sulfino-L-alanine:2-oxoglutarate aminotransferase, EC 2.6.1.1
   L-Glutamate + 3-Sulfinopyruvate => 2-Oxoglutarate + 3-Sulfinoalanine  (cytosol)

8. L-Serine hydro-lyase (deaminating), EC 4.3.1.17
   L-Serine <=> H2O + Dehydroalanine  (cytosol)

9. O-Acetyl-L-homoserine acetate-lyase (adding methanethiol), EC 2.5.1.49, 4.2.99.8, 4.2.99.10
   H2S + O-Acetyl-L-homoserine => Acetate + H+ + Homocysteine  (cytosol)

10. S-Adenosyl-L-methionine:L-homocysteine S-methyltransferase, EC 2.1.1.10
   S-Adenosyl-L-methionine + Homocysteine => S-Adenosyl-homocysteine + L-Methionine + H+  (cytosol)

11. S-Adenosyl-L-homocysteine homocysteinylribohydrolase, EC 3.2.2.9
   H2O + S-Adenosyl-homocysteine <=> Adenine + S-Ribosylhomocysteine  (cytosol)

12. Methylthioadenosine methylthioribohydrolase, EC 3.2.2.16, 3.2.2.9
   H2O + 5-Methylthioadenosine <=> Adenine + 5-Methylthio-D-ribose  (cytosol)

13. ATP:L-methione S-adenosyltransferase, EC 2.5.1.6
   H2O + ATP + L-Methionine <=> Phosphate + PPi + S-Adenosyl-L-methionine  (cytosol)

14. 5-Methyltetrahydrofolate:L-homocysteine S-methyltransferase, EC 2.1.1.13, 2.1.1.14
   5-Methyltetrahydrofolate + Homocysteine => L-Methionine + Tetrahydrofolate  (cytosol)

15. O-Acetyl-L-homoserine acetate-lyase (adding methanethiol), EC 2.5.1.49
   H2S2O3 + O-Acetyl-L-homoserine + trdrd => Acetate + Sulfite + Homocysteine + trdox  (cytosol)

16. L-cysteate bisulfite-lyase (deaminating), EC 4.4.1.25
   H2O + L-Cysteate => NH3 + Pyruvate + Sulfite  (cytosol)

Subsystem: Cysteine and methionine metabolism